Phosphatidylcholine biosynthesis in Plenodomus tracheiphilus IPT5

Class: Phospholipid metabolism. Proteins placed by automatic annotation (unreviewed entries).

Member: phosphatidylethanolamine N-methyltransferase (EC 2.1.1.17). Genes: T440DRAFT_264597 (A0A6A7AQP0)
  a 1,2-diacyl-sn-glycero-3-phosphoethanolamine + S-adenosyl-L-methionine = a 1,2-diacyl-sn-glycero-3-phospho-N-methylethanolamine + S-adenosyl-L-homocysteine + H(+) [RHEA:11164]
Member: phosphatidyl-N-methylethanolamine N-methyltransferase (EC 2.1.1.71). Genes: T440DRAFT_495031 (A0A6A7BLD5)
  a 1,2-diacyl-sn-glycero-3-phospho-N,N-dimethylethanolamine + S-adenosyl-L-methionine = a 1,2-diacyl-sn-glycero-3-phosphocholine + S-adenosyl-L-homocysteine + H(+) [RHEA:32739]
  a 1,2-diacyl-sn-glycero-3-phospho-N-methylethanolamine + S-adenosyl-L-methionine = a 1,2-diacyl-sn-glycero-3-phospho-N,N-dimethylethanolamine + S-adenosyl-L-homocysteine + H(+) [RHEA:32735]
